# Glycosphingolipid biosynthesis - lacto and neolacto series - Sardina pilchardus (sardine)
KEGG pathway spil00601
Organism: Sardina pilchardus (sardine) (Eukaryotes > Animals > Fishes > other Teleostei)
Genes are placed on KEGG's reference pathway by orthology. The organism may not use every step.
Class: Metabolism > Glycan biosynthesis and metabolism

[Glycosphingolipid biosynthesis, lacto-series, LacCer => Lc4Cer (module M00070, complete in this genome)]
(1) Lactosylceramide => Lc3Cer. UDP-N-acetyl-D-glucosamine + Lactosylceramide <=> UDP + Lc3Cer (R05971, EC 2.4.1.206). Catalysed by beta-1,3-N-acetylglucosaminyltransferase 5: b3gnt5b (134058340), b3gnt5a (134101706).
(2) Lc3Cer => Lc4Cer. UDP-D-galactose + Lc3Cer <=> UDP + Lc4Cer (R06006, EC 2.4.1.86). Catalysed by beta-1,3-galactosyltransferase 1: b3galt1a (134071479), b3galt1b (134077753); beta-1,3-galactosyltransferase 2: 134062357, b3galt8 (134089519).

[Further reactions]
  Lc3Cer => Paragloboside. UDP-D-galactose + Lc3Cer <=> UDP + Paragloboside (R05977, EC 2.4.1.275, 2.4.1.-). Catalysed by beta-1,4-galactosyltransferase 2: b4galt2 (134074566); beta-1,4-galactosyltransferase 3: si:dkey-199f5.8 (134082716), b4galt3 (134087256); beta-1,4-galactosyltransferase 4: b4galt4 (134080629).
  Lc4Cer => 3'-isoLM1. CMP-N-acetylneuraminate + Lc4Cer <=> CMP + 3'-isoLM1 (R06153, EC 2.4.3.6). Catalysed by N-acetyllactosaminide alpha-2,3-sialyltransferase (sialyltransferase 6): st3gal3a (134102624); beta-galactoside alpha-2,3-sialyltransferase (sialyltransferase 4C): st3gal4 (134099018).
  Paragloboside => nLc5Cer. UDP-N-acetyl-D-glucosamine + Paragloboside <=> UDP + nLc5Cer (R05975, EC 2.4.1.149). Catalysed by N-acetyllactosaminide beta-1,3-N-acetylglucosaminyltransferase: b3gnt2b (134063677), si:dkey-175m17.6 (134079732), 134088204, si:dkey-160o24.3 (134095717).
  nLc5Cer => nLc6Cer. UDP-D-galactose + nLc5Cer <=> UDP + nLc6Cer (R06033, EC 2.4.1.-). Catalysed by beta-1,4-galactosyltransferase 3: si:dkey-199f5.8, b4galt3; beta-1,4-galactosyltransferase 4: b4galt4.
  nLc6Cer => nLc7Cer. UDP-N-acetyl-D-glucosamine + nLc6Cer <=> UDP + nLc7Cer (R05974, EC 2.4.1.149). Catalysed by N-acetyllactosaminide beta-1,3-N-acetylglucosaminyltransferase: b3gnt2b, si:dkey-175m17.6, 134088204, si:dkey-160o24.3.
  Sialyl-3-paragloboside => 3',8'-LD1. CMP-N-acetylneuraminate + Sialyl-3-paragloboside <=> CMP + 3',8'-LD1 (R06032, EC 2.4.3.8). Catalysed by alpha-N-acetylneuraminate alpha-2,8-sialyltransferase (sialyltransferase 8A): st8sia1 (134062160), 134094591.

[Modules complete in this genome]
  Glycosphingolipid biosynthesis, lacto-series, LacCer => Lc4Cer (M00070)
  Glycosphingolipid biosynthesis, neolacto-series, LacCer => nLc4Cer (M00071)
